Organism: Enterococcus rotai. Proteins placed by automatic annotation (unreviewed entries).

Sub-pathway: L-leucine from 3-methyl-2-oxobutanoate
Step 1 of 4: 2-isopropylmalate synthase (EC 2.3.3.13). Genes: leuA (ATZ35_10590, A0A0U2XBP5)
  3-methyl-2-oxobutanoate + acetyl-CoA + H2O = (2S)-2-isopropylmalate + CoA + H(+) [RHEA:21524]
Step 2 of 4: 3-isopropylmalate dehydratase (EC 4.2.1.33). Genes: leuD (ATZ35_10605, A0A0U2MXN7), leuC (ATZ35_10600, A0A0U2NRI5)
  (2R,3S)-3-isopropylmalate = (2S)-2-isopropylmalate [RHEA:32287]
Step 3 of 4: 3-isopropylmalate dehydrogenase (EC 1.1.1.85). Genes: leuB (ATZ35_10595, A0A0U2XFH6)
  (2R,3S)-3-isopropylmalate + NAD(+) = 4-methyl-2-oxopentanoate + CO2 + NADH [RHEA:32271]
Step 4 of 4: branched-chain-amino-acid transaminase (EC 2.6.1.42). Genes: ATZ35_13615 (A0A0U2NST6)
  L-valine + 2-oxoglutarate = 3-methyl-2-oxobutanoate + L-glutamate [RHEA:24813]
  L-leucine + 2-oxoglutarate = 4-methyl-2-oxopentanoate + L-glutamate [RHEA:18321]
  L-isoleucine + 2-oxoglutarate = (S)-3-methyl-2-oxopentanoate + L-glutamate [RHEA:24801]

Pathway: L-leucine biosynthesis (amino-acid biosynthesis) in Enterococcus rotai.
